# Pantothenate and CoA biosynthesis - Tardiphaga robiniae
KEGG pathway trb00770
Organism: Tardiphaga robiniae (Prokaryotes > Bacteria > Alphaproteobacteria > Tardiphaga)
Genes are placed on KEGG's reference pathway by orthology. The organism may not use every step.
Class: Metabolism > Metabolism of cofactors and vitamins

Coenzyme A biosynthesis, pantothenate => CoA (module M00120, complete in this genome):
1) Pantothenate => D-4'-Phosphopantothenate. ATP + Pantothenate <=> ADP + D-4'-Phosphopantothenate (R03018, EC 2.7.1.33). Catalysed by type I pantothenate kinase: HB776_24190.
2) D-4'-Phosphopantothenate => (R)-4'-Phosphopantothenoyl-L-cysteine. CTP + D-4'-Phosphopantothenate + L-Cysteine <=> CMP + Diphosphate + (R)-4'-Phosphopantothenoyl-L-cysteine (R04231, EC 6.3.2.5). Catalysed by phosphopantothenoylcysteine decarboxylase / phosphopantothenate---cysteine ligase: coaBC (HB776_24790).
3) (R)-4'-Phosphopantothenoyl-L-cysteine => Pantetheine 4'-phosphate. (R)-4'-Phosphopantothenoyl-L-cysteine <=> Pantetheine 4'-phosphate + CO2 (R03269, EC 4.1.1.36). Catalysed by phosphopantothenoylcysteine decarboxylase / phosphopantothenate---cysteine ligase: coaBC.
4) Pantetheine 4'-phosphate <=> Dephospho-CoA. ATP + Pantetheine 4'-phosphate <=> Diphosphate + Dephospho-CoA (R03035, EC 2.7.7.3). Catalysed by pantetheine-phosphate adenylyltransferase: coaD (HB776_07170).
5) Dephospho-CoA => CoA. ATP + Dephospho-CoA <=> ADP + CoA (R00130, EC 2.7.1.24). Catalysed by dephospho-CoA kinase: HB776_24115.

Pantothenate biosynthesis, valine/L-aspartate => pantothenate (module M00119, partly present):
1) L-Valine <=> 3-Methyl-2-oxobutanoic acid. L-Valine + 2-Oxoglutarate <=> 3-Methyl-2-oxobutanoic acid + L-Glutamate (R01214, EC 2.6.1.42). Catalysed by branched-chain amino acid aminotransferase: HB776_29965.
2) 3-Methyl-2-oxobutanoic acid => 2-Dehydropantoate. 5,10-Methylenetetrahydrofolate + 3-Methyl-2-oxobutanoic acid + H2O <=> Tetrahydrofolate + 2-Dehydropantoate (R01226, EC 2.1.2.11). Catalysed by 3-methyl-2-oxobutanoate hydroxymethyltransferase: panB (HB776_10515).
3) 2-Dehydropantoate <=> (R)-Pantoate. (R)-Pantoate + NADP+ <=> 2-Dehydropantoate + NADPH + H+ (R02472, EC 1.1.1.169). Catalysed by 2-dehydropantoate 2-reductase: HB776_21500, panE (HB776_23915), HB776_29815.
4) New starting compound: L-Aspartate => beta-Alanine. Reaction R00489. No gene is listed for this step.
5) (R)-Pantoate + beta-Alanine => Pantothenate. ATP + (R)-Pantoate + beta-Alanine <=> AMP + Diphosphate + Pantothenate (R02473, EC 6.3.2.1). Catalysed by pantoate--beta-alanine ligase: HB776_11555.

Further reactions:
* 3-Aminopropanal => beta-Alanine. 3-Aminopropanal + NAD+ + H2O <=> beta-Alanine + NADH + H+ (R00904, EC 1.2.1.3). Catalysed by aldehyde dehydrogenase (NAD+): HB776_03865, HB776_00915.
* Pantetheine 4'-phosphate <=> Dephospho-CoA. Dephospho-CoA + H2O <=> Pantetheine 4'-phosphate + AMP (R03036, EC 3.6.1.9). Catalysed by nucleoside triphosphate diphosphatase: mazG (HB776_07955).
* CoA + Apo-[acyl-carrier protein] => Acyl-carrier protein + Adenosine 3',5'-bisphosphate. CoA + Apo-[acyl-carrier protein] <=> Adenosine 3',5'-bisphosphate + Acyl-carrier protein (R01625, EC 2.7.8.7). Catalysed by holo-[acyl-carrier protein] synthase: HB776_11115.
* Pyruvate => (S)-2-Acetolactate. (S)-2-Acetolactate + CO2 <=> 2 Pyruvate (R00226, EC 2.2.1.6). Catalysed by acetolactate synthase I/II/III large subunit: HB776_00770, HB776_02775, HB776_13930, HB776_17520, HB776_18040, HB776_16710, HB776_31415; acetolactate synthase I/III small subunit: ilvN (HB776_02780).
* (S)-2-Acetolactate => (R)-2,3-Dihydroxy-3-methylbutanoate. (R)-2,3-Dihydroxy-3-methylbutanoate + NADP+ <=> (S)-2-Acetolactate + NADPH + H+ (R04439, EC 1.1.1.86). Catalysed by ketol-acid reductoisomerase: ilvC (HB776_02795).
* (R)-2,3-Dihydroxy-3-methylbutanoate => 3-Methyl-2-oxobutanoic acid. (R)-2,3-Dihydroxy-3-methylbutanoate <=> 3-Methyl-2-oxobutanoic acid + H2O (R04441, EC 4.2.1.9). Catalysed by dihydroxy-acid dehydratase: HB776_26750, ilvD (HB776_21995).
* 5,6-Dihydrouracil => 3-Ureidopropionate. 5,6-Dihydrouracil + H2O <=> 3-Ureidopropionate (R02269, EC 3.5.2.2). Catalysed by dihydropyrimidinase: hydA (HB776_00690), hydA (HB776_00890).
* 3-Ureidopropionate => beta-Alanine. 3-Ureidopropionate + H2O <=> beta-Alanine + CO2 + Ammonia (R00905, EC 3.5.1.6). Catalysed by beta-ureidopropionase / N-carbamoyl-L-amino-acid hydrolase: HB776_15040, HB776_28625.
* Pantetheine => Pantetheine 4'-phosphate. ATP + Pantetheine <=> ADP + Pantetheine 4'-phosphate (R02971, EC 2.7.1.33). Catalysed by type I pantothenate kinase: HB776_24190.
* N-((R)-Pantothenoyl)-L-cysteine => (R)-4'-Phosphopantothenoyl-L-cysteine. ATP + N-((R)-Pantothenoyl)-L-cysteine <=> ADP + (R)-4'-Phosphopantothenoyl-L-cysteine (R04391, EC 2.7.1.33). Catalysed by type I pantothenate kinase: HB776_24190.

Modules complete in this genome:
* Valine/isoleucine biosynthesis, pyruvate => valine / 2-oxobutanoate => isoleucine (M00019)
* Coenzyme A biosynthesis, pantothenate => CoA (M00120)
